mmsyn_V5_bmb_sw_exnh3 (BeeAnka/EFMlrs): tRNA charging
Organism: synthetic bacterium JCVI-Syn3A
19 reactions and 20 genes.
The model file names no subsystems; reactions are grouped by the subsystem or pathway that their identifiers have in BiGG, VMH, KEGG or MetaCyc, so a group may be only a fragment of its pathway.

- ATP + L-Methionine + TRNA(Met) -> AMP + L-methionyl-tRNA(Met) + Diphosphate in the cytosol. Methionyl-tRNA synthetase (EC 6.1.1.10), encoded by MMSYN1_0012.
- 10-formyltetrahydrofolate tri-L-glutamate + L-methionyl-tRNA(Met) -> N-formylmethionyl-tRNA(Met) + H+ + tetrahydrofolate tri-L-glutamate in the cytosol. Methionyl-tRNA formyltransferase (EC 2.1.2.9), encoded by MMSYN1_0390.
- ATP + L-Isoleucine + TRNA(Ile) -> AMP + L-Isoleucyl-tRNA(Ile) + Diphosphate in the cytosol. Isoleucyl-tRNA synthetase (EC 6.1.1.5), encoded by MMSYN1_0519.
- ATP + TRNA(Val) + L-Valine -> AMP + Diphosphate + L-Valyl-tRNA(Val) in the cytosol. Valyl-tRNA synthetase (EC 6.1.1.9), encoded by MMSYN1_0260.
- ATP + L-Leucine + TRNA(Leu) -> AMP + L-Leucyl-tRNA(Leu) + Diphosphate in the cytosol. Leucyl-tRNA synthetase (EC 6.1.1.4), encoded by MMSYN1_0634.
- ATP + L-Cysteine + TRNA(Cys) -> AMP + L-Cysteinyl-tRNA(Cys) + Diphosphate in the cytosol. Cysteinyl-tRNA synthetase (EC 6.1.1.15, 6.1.1.16), encoded by MMSYN1_0837.
- L-Arginine + ATP + TRNA(Arg) -> AMP + L-Arginyl-tRNA(Arg) + Diphosphate in the cytosol. Arginyl-tRNA synthetase (EC 6.1.1.19), encoded by MMSYN1_0535.
- ATP + TRNA(Tyr) + L-Tyrosine -> AMP + Diphosphate + L-Tyrosyl-tRNA(Tyr) in the cytosol. Tyrosyl-tRNA synthetase (EC 6.1.1.1), encoded by MMSYN1_0613.
- ATP + TRNA(Trp) + L-Tryptophan -> AMP + Diphosphate + L-Tryptophanyl-tRNA(Trp) in the cytosol. Tryptophanyl-tRNA synthetase (EC 6.1.1.2), encoded by MMSYN1_0308.
- ATP + L-Serine + TRNA(Ser) -> AMP + Diphosphate + L-Seryl-tRNA(Ser) in the cytosol. Seryl-tRNA synthetase (EC 6.1.1.11), encoded by MMSYN1_0061.
- ATP + L-Threonine + TRNA(Thr) -> AMP + Diphosphate + L-Threonyl-tRNA(Thr) in the cytosol. Threonyl-tRNA synthetase (EC 6.1.1.3), encoded by MMSYN1_0222.
- ATP + L-Proline + TRNA(Pro) -> AMP + Diphosphate + L-Prolyl-tRNA(Pro) in the cytosol. Prolyl-tRNA synthetase (EC 6.1.1.15), encoded by MMSYN1_0282.
- L-Aspartate + ATP + TRNA(Asp) -> AMP + L-Aspartyl-tRNA(Asp) + Diphosphate in the cytosol. Aspartyl-tRNA synthetase (EC 6.1.1.12, 6.1.1.23), encoded by MMSYN1_0287.
- L-Asparagine + ATP + TRNA(Asn) -> AMP + L-Asparaginyl-tRNA(Asn) + Diphosphate in the cytosol. Asparaginyl-tRNA synthetase (EC 6.1.1.22), encoded by MMSYN1_0076.
- ATP + L-Lysine + TRNA(Lys) -> AMP + L-lysyl-tRNA(Lys) + Diphosphate in the cytosol. Lysyl-tRNA synthetase (EC 6.1.1.6), encoded by MMSYN1_0064.
- ATP + L-Histidine + TRNA(His) -> AMP + L-Histidyl-tRNA(His) + Diphosphate in the cytosol. Histidyl-tRNA synthetase (EC 6.1.1.21), encoded by MMSYN1_0288.
- ATP + L-Phenylalanine + TRNA(Phe) -> AMP + L-Phenylalanyl-tRNA(Phe) + Diphosphate in the cytosol. Phenylalanyl-tRNA synthetase (EC 6.1.1.20), encoded by MMSYN1_0528 and MMSYN1_0529.
- L-Alanine + ATP + TRNA(Ala) -> L-Alanyl-tRNA(Ala) + AMP + Diphosphate in the cytosol. Alanyl-tRNA synthetase (EC 6.1.1.7), encoded by MMSYN1_0163.
- ATP + Glycine + TRNA(Gly) -> AMP + Glycyl-tRNA(Gly) + Diphosphate in the cytosol. Glycyl-tRNA synthetase (EC 6.1.1.14), encoded by MMSYN1_0405.